Phospholipid metabolism in Microbacterium proteolyticum

Class: Lipid metabolism. Proteins placed by automatic annotation (unreviewed entries).

Other members. Genes: FHS07_000199 (A0A7W5CF16)
